Organism: Alkaliflexus Ai-910, genome GCF_023674465.1 (Bacteroidota); 11 of 15 orthologous groups of one pathway present.

- NuoB, NADH:ubiquinone oxidoreductase 20 kD subunit (chain B) or related Fe-S oxidoreductase (COG0377; EC 7.1.1.2): M9189_RS10965 (WP_250723219.1, 179 aa)
- NuoD, NADH:ubiquinone oxidoreductase 49 kD subunit (chain D) (COG0649; EC 7.1.1.2): M9189_RS10975 (WP_250723222.1, 377 aa)
- NuoK, NADH:ubiquinone oxidoreductase subunit 11 or 4L (chain K) (COG0713; EC 7.1.1.2): M9189_RS10995 (WP_250723228.1, 105 aa)
- NuoA, NADH:ubiquinone oxidoreductase subunit 3 (chain A) (COG0838; EC 7.1.1.2): M9189_RS10960 (WP_250723218.1, 116 aa)
- NuoJ, NADH:ubiquinone oxidoreductase subunit 6 (chain J) (COG0839; EC 7.1.1.2): M9189_RS10990 (WP_250723226.1, 175 aa)
- NuoC, NADH:ubiquinone oxidoreductase 27 kD subunit (chain C) (COG0852; EC 7.1.1.2): M9189_RS10970 (WP_250723221.1, 152 aa)
- NuoH, NADH:ubiquinone oxidoreductase subunit 1 (chain H) (COG1005; EC 7.1.1.2): M9189_RS10980 (WP_250723223.1, 362 aa)
- NuoN, NADH:ubiquinone oxidoreductase subunit 2 (chain N) (COG1007; EC 7.1.1.2): M9189_RS11010 (WP_250723232.1, 470 aa)
- NuoM, NADH:ubiquinone oxidoreductase subunit 4 (chain M) (COG1008; EC 7.1.1.2): M9189_RS11005 (WP_250723231.1, 497 aa)
- NuoL, Membrane H+-translocase/NADH:ubiquinone oxidoreductase subunit 5 (chain L)/Multisubunit Na+/H+ antiporter, MnhA subunit (COG1009; EC 7.1.1.2): M9189_RS07670 (WP_250722107.1, 773 aa), M9189_RS11000 (WP_250723229.1, 639 aa)
- NuoI, Formate hydrogenlyase subunit 6/NADH:ubiquinone oxidoreductase 23 kD subunit (chain I) (COG1143; EC 7.1.1.2): M9189_RS05025 (WP_250725090.1, 499 aa), M9189_RS10225 (WP_250722948.1, 78 aa), M9189_RS10985 (WP_250723224.1, 161 aa)
Not found in this genome: NuoG (COG1034), NuoF (COG1894), NuoE (COG1905), NDUFA12 (COG3761)

Pathway or system: NADH dehydrogenase.
